Pathway: Fructose and mannose metabolism - Streptomyces argyrophylli
KEGG pathway sarg00051
Organism: Streptomyces argyrophylli (Prokaryotes > Bacteria > Actinomycetota > Streptomyces)
Projected from a reference pathway through KEGG orthologs, so not all of it need apply to this organism.
Class: Metabolism > Carbohydrate metabolism

## GDP-Man biosynthesis, Fru-6P => GDP-Man (module M01000, complete in this genome)
1) D-Fructose 6-phosphate <=> D-Mannose 6-phosphate. D-Mannose 6-phosphate <=> D-Fructose 6-phosphate (R00772, EC 5.3.1.8). Catalysed by mannose-6-phosphate isomerase: manA (HKX69_20745), HKX69_33090.
2) D-Mannose 6-phosphate <=> D-Mannose 1-phosphate (R01818, EC 5.4.2.8). Catalysed by phosphomannomutase: HKX69_12885, HKX69_20730; mannose-1-phosphate guanylyltransferase / phosphomannomutase: HKX69_29315.
3) D-Mannose 1-phosphate => GDP-mannose. GTP + D-Mannose 1-phosphate <=> Diphosphate + GDP-mannose (R00885, EC 2.7.7.13). Catalysed by mannose-1-phosphate guanylyltransferase: HKX69_20680; mannose-1-phosphate guanylyltransferase / phosphomannomutase: HKX69_29315.

## Further reactions
* D-Fructose => D-Fructose 6-phosphate. ATP + D-Fructose <=> ADP + D-Fructose 6-phosphate (R00760, EC 2.7.1.4). Catalysed by fructokinase: HKX69_26260.
* D-Fructose 6-phosphate => D-Fructose 1,6-bisphosphate. ATP + D-Fructose 6-phosphate <=> ADP + D-Fructose 1,6-bisphosphate (R00756, EC 2.7.1.11). Catalysed by ATP-dependent phosphofructokinase / diphosphate-dependent phosphofructokinase: HKX69_10655, HKX69_25335, HKX69_30255.
* D-Fructose 1,6-bisphosphate => D-Fructose 6-phosphate. D-Fructose 1,6-bisphosphate + H2O <=> D-Fructose 6-phosphate + Orthophosphate (R00762, EC 3.1.3.11). Catalysed by fructose-1,6-bisphosphatase II: glpX (HKX69_12320).
* D-Fructose 6-phosphate <=> D-Fructose 1,6-bisphosphate. Diphosphate + D-Fructose 6-phosphate <=> Orthophosphate + D-Fructose 1,6-bisphosphate (R00764, EC 2.7.1.90). Catalysed by ATP-dependent phosphofructokinase / diphosphate-dependent phosphofructokinase: HKX69_10655, HKX69_25335, HKX69_30255.
* D-Fructose 1,6-bisphosphate <=> D-Glyceraldehyde 3-phosphate. D-Fructose 1,6-bisphosphate <=> Glycerone phosphate + D-Glyceraldehyde 3-phosphate (R01068, EC 4.1.2.13). Catalysed by fructose-bisphosphate aldolase, class II: fbaA (HKX69_16210), HKX69_34690.
* D-Glyceraldehyde 3-phosphate <=> Glycerone phosphate (R01015, EC 5.3.1.1). Catalysed by triosephosphate isomerase (TIM): HKX69_26320.
* D-Fructose 1-phosphate <=> Glycerone phosphate + D-Glyceraldehyde (R02568, EC 4.1.2.13). Catalysed by fructose-bisphosphate aldolase, class II: fbaA, HKX69_34690.
* D-Fructose 1-phosphate => D-Fructose 1,6-bisphosphate. ATP + D-Fructose 1-phosphate <=> ADP + D-Fructose 1,6-bisphosphate (R13203, EC 2.7.1.56). Catalysed by 1-phosphofructokinase: pfkB (HKX69_19790).
* D-Fructose => D-Fructose 1-phosphate. Protein N(pi)-phospho-L-histidine + D-Fructose <=> Protein histidine + D-Fructose 1-phosphate (R03232, EC 2.7.1.202). Catalysed by fructose PTS system EIIBC or EIIC component: HKX69_19795.
* GDP-mannose => GDP-D-mannuronate. GDP-mannose + H2O + 2 NAD+ <=> GDP-D-mannuronate + 2 NADH + 2 H+ (R00880, EC 1.1.1.132). Catalysed by GDP-mannose 6-dehydrogenase: HKX69_08010.
* L-Rhamnose <=> L-Rhamnulose (R02437, EC 5.3.1.14). Catalysed by L-rhamnose isomerase / sugar isomerase: rhaI (HKX69_03055).
* L-Rhamnulose => L-Rhamnulose 1-phosphate. ATP + L-Rhamnulose <=> ADP + L-Rhamnulose 1-phosphate (R03014, EC 2.7.1.5). Catalysed by rhamnulokinase: HKX69_03065.
* alpha-D-Glucose <=> D-Fructose (R00878, EC 5.3.1.5). Catalysed by xylose isomerase: xylA (HKX69_30445).
* D-Sorbitol => alpha-D-Glucose. D-Sorbitol + Oxygen <=> alpha-D-Glucose + Hydrogen peroxide (R11620, EC 1.1.3.41). Catalysed by alditol oxidase: HKX69_07030.
* L-Fuculose 1-phosphate => (S)-Lactaldehyde + Glycerone phosphate. L-Fuculose 1-phosphate <=> Glycerone phosphate + (S)-Lactaldehyde (R02262, EC 4.1.2.17). Catalysed by L-fuculose-phosphate aldolase: HKX69_26855.
* D-Allose 6-phosphate <=> D-Allulose 6-phosphate (R09030, EC 5.3.1.6). Catalysed by ribose 5-phosphate isomerase B: HKX69_22895, HKX69_31780.
* L-Fucose => L-Fucono-1,5-lactone. L-Fucose + NAD+ <=> L-Fucono-1,5-lactone + NADH + H+ (R08926, EC 1.1.1.122). Catalysed by D-threo-aldose 1-dehydrogenase: HKX69_01420, HKX69_03635.
* L-Fucono-1,5-lactone => L-Fuconate. L-Fucono-1,5-lactone + H2O <=> L-Fuconate (R10689, EC 3.1.1.120). Catalysed by L-fucono-1,5-lactonase: HKX69_03625.
* L-Fuconate => 2-Dehydro-3-deoxy-L-fuconate. L-Fuconate <=> 2-Dehydro-3-deoxy-L-fuconate + H2O (R03688, EC 4.2.1.68). Catalysed by L-fuconate dehydratase: HKX69_03645.
* D-Mannitol 1-phosphate <=> Mannitol. D-Mannitol 1-phosphate + H2O <=> Mannitol + Orthophosphate (R02167, EC 3.1.3.22). Catalysed by mannitol-1-/sugar-/sorbitol-6-phosphatase: HKX69_24210.

## Modules complete in this genome
* GDP-Man biosynthesis, Fru-6P => GDP-Man (M01000)
